Organism: Marchantia polymorpha
Source: MapMan bin assignment (MapMan store resource 538)

Genes assigned to this bin (1):
- mapoly0155s0018

MapMan bin: Protein modification > targeting peptide maturation > endomembrane system > site-1 protease (S1P)
Identifier: 18.11.1.2
Parent bin: Protein modification > targeting peptide maturation > endomembrane system
